Atrazine degradation - Paraconexibacter sp. AEG42_29
KEGG pathway parq00791
Organism: Paraconexibacter sp. AEG42_29 (Prokaryotes > Bacteria > Actinomycetota > Paraconexibacter)
Derived from the reference map by orthology, which does not show that the pathway is active here.
Only part of this genome's gene assignments is listed here.
Class: Metabolism > Xenobiotics biodegradation and metabolism

Reactions
Urea => CO2. Urea + H2O <=> CO2 + 2 Ammonia (R00131, EC 3.5.1.5). Catalysed by urease subunit alpha: ureC (DSM112329_04611); urease subunit beta: ureB1 (DSM112329_04612); urease subunit gamma: ureA (DSM112329_04613).
Urea-1-carboxylate => CO2. Urea-1-carboxylate + H2O <=> 2 CO2 + 2 Ammonia (R00005, EC 3.5.1.54). Catalysed by allophanate hydrolase: atzF_2 (DSM112329_01922).
Urea => HCO3-. Urea + 2 H2O <=> HCO3- + 2 Ammonia (R13420, EC 3.5.1.5). Catalysed by urease subunit alpha: ureC; urease subunit beta: ureB1; urease subunit gamma: ureA.
Triuret + H2O <=> 1-Carboxybiuret + Ammonia (R13636, EC 3.5.2.-). Catalysed by triuret hydrolase: rutB_2 (DSM112329_01926).
